Murein Recycling in Phormidium ambiguum IAM M 71
Subsystem of EMBL GEMs Phormidium ambiguum IAM M 71, a genome-scale metabolic model of Phormidium ambiguum IAM M 71. It holds 28 reactions and 19 genes.
The model file names no subsystems; reactions are grouped by the subsystem or pathway that their identifiers have in BiGG, VMH, KEGG or MetaCyc, so a group may be only a fragment of its pathway.

1. D-alanine-D-alanine dipeptidase, EC 3.4.13.22
   D-Alanyl-D-alanine + H2O => 2 D-Alanine  (cytosol)
   Genes: WP_073595898.1

2. Murein D,D-endopeptidase (murein5px4p) (periplasm)
   H2O + Two disacharide linked murein units, pentapeptide crosslinked tetrapeptide (A2pm->D-ala) (middle of chain) => Two linked disacharide pentapeptide and tetrapeptide murein units (uncrosslinked, middle of chain)  (periplasm)
   Genes: WP_073593032.1 or WP_073594351.1

3. Murein D,D-endopeptidase (murein4px4px4p) (periplasm)
   H2O + Three disacharide linked murein units (tetrapeptide crosslinked tetrapeptide (A2pm->D-ala) & tetrapeptide corsslinked tetrapeptide (A2pm->D-ala)) (middle of chain) => Three disacharide linked murein units (tetrapeptide crosslinked tetrapeptide (A2pm->D-ala), one uncrosslinked tetrapaptide) (middle of chain)  (periplasm)
   Genes: WP_073593032.1 or WP_073594351.1

4. Murein lytic transglycosylase (murein4px4p4p) (periplasm)
   Three disacharide linked murein units (tetrapeptide crosslinked tetrapeptide (A2pm->D-ala), one uncrosslinked tetrapaptide) (middle of chain) => N-Acetyl-D-glucosamine(anhydrous)N-Acetylmuramyl-tetrapeptide + Two disacharide linked murein units, tetrapeptide corsslinked tetrapeptide (A2pm->D-ala) (middle of chain)  (periplasm)
   Genes: WP_073591472.1 or WP_073592652.1

5. N-Acetyl-D-glucosamine(anhydrous)N-Acetylmuramyl-tetrapeptide amidase (periplasm)
   N-Acetyl-D-glucosamine(anhydrous)N-Acetylmuramyl-tetrapeptide + H2O => L-alanine-D-glutamate-meso-2,6-diaminoheptanedioate-D-alanine + N-Acetyl-D-glucosamine(anhydrous)N-Acetylmuramic acid  (periplasm)
   Genes: WP_073593444.1 or WP_073595314.1 or WP_073596370.1

6. GlcNAc-anhMurNAc transport in via proton symport (periplasm)
   N-Acetyl-D-glucosamine(anhydrous)N-Acetylmuramic acid [periplasm] + H+ [periplasm] => N-Acetyl-D-glucosamine(anhydrous)N-Acetylmuramic acid [cytosol] + H+ [cytosol]
   Genes: WP_073595395.1

7. N-Acetyl-D-glucosamine(anhydrous)N-Acetylmuramyl beta -1,4-N-acetylglucosaminidase
   N-Acetyl-D-glucosamine(anhydrous)N-Acetylmuramic acid + H2O => N-Acetyl-D-glucosamine + 1,6-anhydrous-N-Acetylmuramate  (cytosol)
   Genes: WP_073593081.1 or WP_073595556.1

8. N-acetylglucosamine kinase, EC 2.7.1.59
   N-Acetyl-D-glucosamine + ATP => N-Acetyl-D-glucosamine 6-phosphate + ADP + H+  (cytosol)
   Genes: WP_084555277.1

9. 1,6-anhydrous-N-Acetylmuramate kinase
   1,6-anhydrous-N-Acetylmuramate + ATP + H2O => N-acetylmuramate 6-phosphate + ADP + H+  (cytosol)
   Genes: WP_073591636.1

10. GlcNAc-anhMurNAc tetrapeptide transport in via proton symport (periplasm)
   N-Acetyl-D-glucosamine(anhydrous)N-Acetylmuramyl-tetrapeptide [periplasm] + H+ [periplasm] => N-Acetyl-D-glucosamine(anhydrous)N-Acetylmuramyl-tetrapeptide [cytosol] + H+ [cytosol]
   Genes: WP_073595395.1

11. N-Acetyl-D-glucosamine(anhydrous)N-Acetylmuramyl-tetrapeptide amidase
   N-Acetyl-D-glucosamine(anhydrous)N-Acetylmuramyl-tetrapeptide + H2O => L-alanine-D-glutamate-meso-2,6-diaminoheptanedioate-D-alanine + N-Acetyl-D-glucosamine(anhydrous)N-Acetylmuramic acid  (cytosol)
   Genes: WP_073593444.1 or WP_073595314.1

12. Tetrapeptide L,D-carboxypeptidase
   L-alanine-D-glutamate-meso-2,6-diaminoheptanedioate-D-alanine + H2O => L-alanine-D-glutamate-meso-2,6-diaminoheptanedioate + D-Alanine  (cytosol)
   Genes: WP_073593167.1

13. UDP-N-acetylmuramate:L-alanyl-gamma-D-glutamyl-meso-diaminopimelate ligase
   L-alanine-D-glutamate-meso-2,6-diaminoheptanedioate + ATP + UDP-N-acetylmuramate => ADP + H+ + Phosphate + UDP-N-acetylmuramoyl-L-alanyl-D-gamma-glutamyl-meso-2,6-diaminopimelate  (cytosol)

14. N-Acetyl-D-glucosamine(anhydrous)N-Acetylmuramyl-tetrapeptide L,D-carboxypeptidase
   N-Acetyl-D-glucosamine(anhydrous)N-Acetylmuramyl-tetrapeptide + H2O => D-Alanine + N-Acetyl-D-glucosamine(anhydrous)N-Acetylmuramyl-tripeptide  (cytosol)
   Genes: WP_073593167.1

15. N-Acetyl-D-glucosamine(anhydrous)N-Acetylmuramyl-tripeptide amidase
   N-Acetyl-D-glucosamine(anhydrous)N-Acetylmuramyl-tripeptide + H2O => L-alanine-D-glutamate-meso-2,6-diaminoheptanedioate + N-Acetyl-D-glucosamine(anhydrous)N-Acetylmuramic acid  (cytosol)
   Genes: WP_073593444.1 or WP_073595314.1

16. N-Acetyl-D-glucosamine(anhydrous)N-Acetylmuramyl-tripeptide beta -1,4-N-acetylglucosaminidase
   N-Acetyl-D-glucosamine(anhydrous)N-Acetylmuramyl-tripeptide + H2O => N-Acetyl-D-glucosamine + 1,6-anhydrous-N-Acetylmuramyl-tripeptide  (cytosol)
   Genes: WP_073593081.1 or WP_073595556.1

17. Anhydrous-N-Acetylmuramyl-tripeptide amidase
   1,6-anhydrous-N-Acetylmuramyl-tripeptide + H2O => L-alanine-D-glutamate-meso-2,6-diaminoheptanedioate + 1,6-anhydrous-N-Acetylmuramate  (cytosol)
   Genes: WP_073593444.1 or WP_073595314.1

18. N-Acetyl-D-glucosamine(anhydrous)N-Acetylmuramyl-tetrapeptide beta -1,4-N-acetylglucosaminidase
   N-Acetyl-D-glucosamine(anhydrous)N-Acetylmuramyl-tetrapeptide + H2O => N-Acetyl-D-glucosamine + 1,6-anhydrous-N-Acetylmuramyl-tetrapeptide  (cytosol)
   Genes: WP_073593081.1 or WP_073595556.1

19. Anhydrous-N-Acetylmuramyl-tetrapeptide amidase
   1,6-anhydrous-N-Acetylmuramyl-tetrapeptide + H2O => L-alanine-D-glutamate-meso-2,6-diaminoheptanedioate-D-alanine + 1,6-anhydrous-N-Acetylmuramate  (cytosol)
   Genes: WP_073593444.1 or WP_073595314.1

20. Anhydrous-N-Acetylmuramyl-tetrapeptide L,D-carboxypeptidase
   1,6-anhydrous-N-Acetylmuramyl-tetrapeptide + H2O => D-Alanine + 1,6-anhydrous-N-Acetylmuramyl-tripeptide  (cytosol)
   Genes: WP_073593167.1

21. Murein D,D-endopeptidase (murein4px4p) (periplasm)
   H2O + Two disacharide linked murein units, tetrapeptide corsslinked tetrapeptide (A2pm->D-ala) (middle of chain) => Two linked disacharide tetrapeptide murein units (uncrosslinked, middle of chain)  (periplasm)
   Genes: WP_073593032.1 or WP_073594351.1

22. Murein lytic transglycosylase (murein4p4p) (periplasm)
   Two linked disacharide tetrapeptide murein units (uncrosslinked, middle of chain) => 2 N-Acetyl-D-glucosamine(anhydrous)N-Acetylmuramyl-tetrapeptide  (periplasm)
   Genes: WP_073591472.1 or WP_073592652.1

23. Murein L,D-endopeptidase (murein3px3p) (periplasm)
   H2O + Two disacharide linked murein units, tripeptide crosslinked tripeptide (A2pm->A2pm) (middle of chain) => Two linked disacharide tripeptide murein units (uncrosslinked, middle of chain)  (periplasm)
   Genes: WP_073593403.1 or WP_073594443.1 or WP_073596234.1 or WP_073596776.1 or WP_084555068.1

24. Murein lytic transglycosylase (murein3p3p) (periplasm)
   Two linked disacharide tripeptide murein units (uncrosslinked, middle of chain) => 2 N-Acetyl-D-glucosamine(anhydrous)N-Acetylmuramyl-tripeptide  (periplasm)
   Genes: WP_073591472.1 or WP_073592652.1

25. N-Acetyl-D-glucosamine(anhydrous)N-Acetylmuramyl-tripeptide amidase (periplasm)
   N-Acetyl-D-glucosamine(anhydrous)N-Acetylmuramyl-tripeptide + H2O => L-alanine-D-glutamate-meso-2,6-diaminoheptanedioate + N-Acetyl-D-glucosamine(anhydrous)N-Acetylmuramic acid  (periplasm)
   Genes: WP_073593444.1 or WP_073595314.1 or WP_073596370.1

26. GlcNAc-anhMurNAc tripeptide transport in via proton symport (periplasm)
   N-Acetyl-D-glucosamine(anhydrous)N-Acetylmuramyl-tripeptide [periplasm] + H+ [periplasm] => N-Acetyl-D-glucosamine(anhydrous)N-Acetylmuramyl-tripeptide [cytosol] + H+ [cytosol]
   Genes: WP_073595395.1

27. Murein L,D-endopeptidase (murein5px3p) (periplasm)
   H2O + Two disacharide linked murein units, pentapeptide corsslinked tripeptide (A2pm->A2pm) (middle of chain) => Two linked disacharide pentapeptide and tripeptide murein units (uncrosslinked, middle of chain)  (periplasm)
   Genes: WP_073593403.1 or WP_073594443.1 or WP_073596234.1 or WP_073596776.1 or WP_084555068.1

28. Murein lytic transglycosylase (murein4p3p) (periplasm)
   Two linked disacharide tetrapeptide and tripeptide murein units (uncrosslinked, middle of chain) => N-Acetyl-D-glucosamine(anhydrous)N-Acetylmuramyl-tripeptide + N-Acetyl-D-glucosamine(anhydrous)N-Acetylmuramyl-tetrapeptide  (periplasm)
   Genes: WP_073591472.1 or WP_073592652.1

Genes: WP_073593167.1, WP_084555277.1, WP_073593444.1, WP_073595314.1, WP_073596370.1, WP_073593081.1, WP_073595556.1, WP_073595395.1, WP_073595898.1, WP_073591636.1, WP_073593032.1, WP_073594351.1, WP_073593403.1, WP_073594443.1, WP_073596234.1, WP_073596776.1, WP_084555068.1, WP_073591472.1, WP_073592652.1